Pathway: Adipocytokine signaling pathway - Struthio camelus australis (South African ostrich)
KEGG pathway scam04920
Organism: Struthio camelus australis (South African ostrich) (Eukaryotes > Animals > Birds > Palaeognathae)
Genes are placed on KEGG's reference pathway by orthology. The organism may not use every step.
Class: Organismal Systems > Endocrine system

Interactions and regulation (reference wiring, genes placed by orthology)
Key: -> activation, -| inhibition, => induced expression, =| repressed expression, --- binding, -+- dissociation, ..> indirect effect, -/- lost interaction, ... state change.
TNFRSF1A -> TRADD
TRADD -> TRAF2
TRAF2 -> MTOR; MAPK9/MAPK10/MAPK8; CHUK/IKBKB (indirect effect)
MTOR -| IRS1/IRS4
CHUK/IKBKB phosphorylates NFKBIA/NFKBIE
CHUK/IKBKB -| IRS1/IRS4 (phosphorylation)
MAPK9/MAPK10/MAPK8 -| IRS1/IRS4 (phosphorylation)
TNFRSF1B -> TRAF2
NFKB1 -+- NFKBIA/NFKBIE
PRKCQ -> CHUK/IKBKB; MAPK9/MAPK10/MAPK8
PRKCQ is linked to Diacylglycerol (relation type not given)
AKT3/AKT2/AKT1 is linked to N-Acylsphingosine (relation type not given)
CD36 is linked to Fatty acid (relation type not given)
LEPR -> JAK2
LEPR -> PPARA; STK11 (indirect effect)
JAK2 -> STAT3; PTPN11/104141899 [PTPN11] (phosphorylation)
STAT3 => CPT1A
STAT3 =| PPARGC1A; AGRP
CPT1A is linked to ACSL1 group (ACSL1, ACSL6, ACSL4, ACSL5, ACSL3, ACSBG1, ACSBG2) via Acyl-CoA
ACSL1 group is linked to Fatty acid (relation type not given)
PPARA => CPT1A
PPARA is linked to Long-chain fatty acid (relation type not given)
STK11 -> PRKAA1 group (PRKAA1, PRKAA2, PRKAB1, PRKAB2, PRKAG2, 104153733 [PRKAG], 104149879 [PRKAG]) (phosphorylation)
PRKAA1 group -> SLC2A1 (indirect effect)
PRKAA1 group -| PCK1; G6PC2/104151982 [G6PC] (indirect effect)
PRKAA1 group -| ACACB (phosphorylation)
ACACB is linked to CPT1A via Malonyl-CoA
ADIPOQ -> ADIPOR2/ADIPOR1
ADIPOR2/ADIPOR1 -> PPARA (indirect effect)
ADIPOR2/ADIPOR1 --- APPL1
RXRA/RXRG is linked to 9-cis-Retinoic acid (relation type not given)

Genes
TNFRSF1A (104153670): tumor necrosis factor receptor superfamily member 1A [K03158]
TRADD (104146290): tumor necrosis factor receptor type 1-associated DEATH domain protein [K03171]
TNFRSF1B (104141852): tumor necrosis factor receptor superfamily member 1B isoform X1 [K05141]
TRAF2 (104139746): TNF receptor-associated factor 2 isoform X1 [K03173; EC 2.3.2.27]
MTOR (104141871): serine/threonine-protein kinase mTOR [K07203; EC 2.7.11.1]
MAPK9 (104142382): mitogen-activated protein kinase 9 isoform X1 [K04440; EC 2.7.11.24]
MAPK10 (104145156): mitogen-activated protein kinase 10 [K04440; EC 2.7.11.24]
MAPK8 (104146010): mitogen-activated protein kinase 8 isoform X1 [K04440; EC 2.7.11.24]
CHUK (104149540): inhibitor of nuclear factor kappa-B kinase subunit alpha isoform X1 [K04467; EC 2.7.11.10]
IKBKB (104148759): inhibitor of nuclear factor kappa-B kinase subunit beta [K07209; EC 2.7.11.10]
NFKBIA (104141593): NF-kappa-B inhibitor alpha [K04734]
NFKBIE (104151749): NF-kappa-B inhibitor epsilon [K05872]
NFKB1 (104153443): nuclear factor NF-kappa-B p105 subunit isoform X1 [K02580]
IRS1 (104144662): insulin receptor substrate 1 [K16172]
IRS4 (104150940): LOW QUALITY PROTEIN: insulin receptor substrate 4 [K07187]
AKT3 (104150063): RAC-gamma serine/threonine-protein kinase isoform X1 [K04456; EC 2.7.11.1]
AKT2 (104141153): RAC-beta serine/threonine-protein kinase [K04456; EC 2.7.11.1]
AKT1 (104144489): RAC-alpha serine/threonine-protein kinase [K04456; EC 2.7.11.1]
CD36 (104147646): platelet glycoprotein 4 [K06259]
ACSL1 (104145232): long-chain-fatty-acid--CoA ligase 1 isoform X1 [K01897; EC 6.2.1.3]
ACSL6 (104146866): long-chain-fatty-acid--CoA ligase 6 [K01897; EC 6.2.1.3]
ACSL4 (104150938): long-chain-fatty-acid--CoA ligase 4 isoform X1 [K01897; EC 6.2.1.3]
ACSL5 (104140102): long-chain-fatty-acid--CoA ligase 5 [K01897; EC 6.2.1.3]
ACSL3 (104144615): long-chain-fatty-acid--CoA ligase 3 isoform X1 [K01897; EC 6.2.1.3]
ACSBG1 (104148353): long-chain-fatty-acid--CoA ligase ACSBG1 isoform X1 [K15013; EC 6.2.1.3]
ACSBG2 (104139142): long-chain-fatty-acid--CoA ligase ACSBG2 isoform X1 [K15013; EC 6.2.1.3]
PRKCQ (104147615): protein kinase C theta type [K18052; EC 2.7.11.13]
LEPR (104153112): LOW QUALITY PROTEIN: leptin receptor [K05062]
JAK2 (104142583): tyrosine-protein kinase JAK2 [K04447; EC 2.7.10.2]
STAT3 (104143581): signal transducer and activator of transcription 3 isoform X1 [K04692]
AGRP (104145303): agouti-related protein [K05231]
PPARGC1A (104143047): peroxisome proliferator-activated receptor gamma coactivator 1-alpha [K07202]
PCK1 (104150016): phosphoenolpyruvate carboxykinase, cytosolic [GTP] [K01596; EC 4.1.1.32]
104151982: glucose-6-phosphatase 3-like [K01084; EC 3.1.3.9]
G6PC2 (104138426): glucose-6-phosphatase 2 isoform X1 [K01084; EC 3.1.3.9]
PTPN11 (104145765): tyrosine-protein phosphatase non-receptor type 11 [K07293; EC 3.1.3.48]
104141899: tyrosine-protein phosphatase non-receptor type 11-like isoform X1 [K07293; EC 3.1.3.48]
PPARA (104146617): peroxisome proliferator-activated receptor alpha [K07294]
RXRA (104138233): retinoic acid receptor RXR-alpha [K08524]
RXRG (104142679): retinoic acid receptor RXR-gamma isoform X1 [K08526]
ADIPOQ (104143575): adiponectin [K07296]
ADIPOR2 (104147272): adiponectin receptor protein 2 [K07297]
ADIPOR1 (104139241): adiponectin receptor protein 1 [K07297]
APPL1 (104152737): DCC-interacting protein 13-alpha [K08733]
STK11 (104139524): serine/threonine-protein kinase STK11 [K07298; EC 2.7.11.1]
PRKAA1 (104147829): 5'-AMP-activated protein kinase catalytic subunit alpha-1 [K07198; EC 2.7.11.31]
PRKAA2 (104149632): LOW QUALITY PROTEIN: 5'-AMP-activated protein kinase catalytic subunit alpha-2 [K07198; EC 2.7.11.31]
PRKAB1 (104152229): 5'-AMP-activated protein kinase subunit beta-1 [K07199]
PRKAB2 (104142700): 5'-AMP-activated protein kinase subunit beta-2 isoform X1 [K07199]
PRKAG2 (104148666): 5'-AMP-activated protein kinase subunit gamma-2 isoform X1 [K07200]
104153733: 5'-AMP-activated protein kinase subunit gamma-3-like [K07200]
104149879: 5'-AMP-activated protein kinase subunit gamma-1-like [K07200]
ACACB (104149382): acetyl-CoA carboxylase 2 [K01946; EC 6.4.1.2, 6.3.4.14, 2.1.3.15]
CPT1A (104139958): carnitine O-palmitoyltransferase 1, liver isoform [K08765; EC 2.3.1.21]
SLC2A1 (104141084): solute carrier family 2, facilitated glucose transporter member 1 [K07299]
